Solute transport > carrier-mediated transport > MFS superfamily > solute transporter (UNE2)
Solanum tuberosum, MapMan bin assignment (PLAZA 5.0)

Identifier: 24.2.2.17
Parent bin: Solute transport > carrier-mediated transport > MFS superfamily

Genes assigned to this bin (10):
LOC102581734, LOC102586372, LOC102586698, LOC102588816, LOC102592218, LOC102595491, LOC102599400, PGSC0003DMG400012680, PGSC0003DMG400021826, PGSC0003DMG400021827
